A KEGG organism pathway
Organism: Pseudomonas taetrolens (Prokaryotes > Bacteria > other Gammaproteobacteria > Pseudomonas)
Genes are placed on KEGG's reference pathway by orthology. The organism may not use every step.

## Reactions
3-Hydroxy-3-(4-methylpent-3-en-1-yl)glutaryl-CoA => 7-Methyl-3-oxo-6-octenoyl-CoA. 3-Hydroxy-3-(4-methylpent-3-en-1-yl)glutaryl-CoA <=> 7-Methyl-3-oxo-6-octenoyl-CoA + Acetate (R08090, EC 4.1.3.4). Catalysed by hydroxymethylglutaryl-CoA lyase: yngG (NCTC10697_01890), mvaB (NCTC10697_03135).
7-Methyl-3-oxo-6-octenoyl-CoA => 5-Methylhex-4-enoyl-CoA. 7-Methyl-3-oxo-6-octenoyl-CoA + CoA <=> 5-Methylhex-4-enoyl-CoA + Acetyl-CoA (R08091, EC 2.3.1.16). Catalysed by acetyl-CoA acyltransferase: fadA_1 (NCTC10697_01331), pcaF_2 (NCTC10697_01828), fadA_2 (NCTC10697_01832).
(2E)-5-Methylhexa-2,4-dienoyl-CoA => 3-Hydroxy-5-methylhex-4-enoyl-CoA. (2E)-5-Methylhexa-2,4-dienoyl-CoA + H2O <=> 3-Hydroxy-5-methylhex-4-enoyl-CoA (R08093, EC 4.2.1.17). Catalysed by enoyl-CoA hydratase: echA8_1 (NCTC10697_01871), echA8_3 (NCTC10697_02068); 3-hydroxyacyl-CoA dehydrogenase / enoyl-CoA hydratase / 3-hydroxybutyryl-CoA epimerase / enoyl-CoA isomerase: fadB (NCTC10697_01330).
3-Hydroxy-5-methylhex-4-enoyl-CoA => 5-Methyl-3-oxo-4-hexenoyl-CoA. 3-Hydroxy-5-methylhex-4-enoyl-CoA + NAD+ <=> 5-Methyl-3-oxo-4-hexenoyl-CoA + NADH + H+ (R08094, EC 1.1.1.35). Catalysed by 3-hydroxyacyl-CoA dehydrogenase / enoyl-CoA hydratase / 3-hydroxybutyryl-CoA epimerase / enoyl-CoA isomerase: fadB.
5-Methyl-3-oxo-4-hexenoyl-CoA => 3-Methylcrotonyl-CoA. 5-Methyl-3-oxo-4-hexenoyl-CoA + CoA <=> 3-Methylcrotonyl-CoA + Acetyl-CoA (R08095, EC 2.3.1.16). Catalysed by acetyl-CoA acyltransferase: fadA_1, pcaF_2, fadA_2.
cis-2-Methyl-5-isopropylhexa-2,5-dienoyl-CoA => 3-Hydroxy-2,6-dimethyl-5-methylene-heptanoyl-CoA. cis-2-Methyl-5-isopropylhexa-2,5-dienoyl-CoA + H2O <=> 3-Hydroxy-2,6-dimethyl-5-methylene-heptanoyl-CoA (R06411, EC 4.2.1.17). Catalysed by enoyl-CoA hydratase: echA8_1, echA8_3; 3-hydroxyacyl-CoA dehydrogenase / enoyl-CoA hydratase / 3-hydroxybutyryl-CoA epimerase / enoyl-CoA isomerase: fadB.
trans-2-Methyl-5-isopropylhexa-2,5-dienoyl-CoA => 3-Hydroxy-2,6-dimethyl-5-methylene-heptanoyl-CoA. trans-2-Methyl-5-isopropylhexa-2,5-dienoyl-CoA + H2O <=> 3-Hydroxy-2,6-dimethyl-5-methylene-heptanoyl-CoA (R06412, EC 4.2.1.17). Catalysed by enoyl-CoA hydratase: echA8_1, echA8_3; 3-hydroxyacyl-CoA dehydrogenase / enoyl-CoA hydratase / 3-hydroxybutyryl-CoA epimerase / enoyl-CoA isomerase: fadB.

This pathway is Pinene, camphor and geraniol degradation - Pseudomonas taetrolens.
KEGG pathway ptae00907
Class: Metabolism > Metabolism of terpenoids and polyketides
